Pyrimidine synthesis in Clostridiales incertae sedis nov ERR2221388
Subsystem of AGORA2 Clostridiales incertae sedis nov ERR2221388, a genome-scale metabolic model of Clostridiales incertae sedis nov ERR2221388, version 2.01. It holds 20 reactions and 12 genes.

reaction | equation | compartment | EC | gene rule | PMID
Carbamoyl-Phosphate Synthase (Glutamine-Hydrolysing) | 2 ATP + L-glutamine + Water + Bicarbonate → 2 ADP + Carbamoyl phosphate + L-glutamate + 2 proton + hydrogenphosphate | cytosol | 6.3.5.5 | Clostridiales_incertae_sedis_nov_ERR2221388.RAST.CDS.1497 and Clostridiales_incertae_sedis_nov_ERR2221388.RAST.CDS.1498 | -
aspartate carbamoyltransferase | L-aspartate + Carbamoyl phosphate → N-Carbamoyl-L-aspartate + proton + hydrogenphosphate | cytosol | 2.1.3.2 | Clostridiales_incertae_sedis_nov_ERR2221388.RAST.CDS.32 or Clostridiales_incertae_sedis_nov_ERR2221388.RAST.CDS.31 | -
Dihydroorotase | (S)-dihydroorotate + Water ⇌ N-Carbamoyl-L-aspartate + proton | cytosol | 3.5.2.3 | Clostridiales_incertae_sedis_nov_ERR2221388.RAST.CDS.26 | -
CTP Synthase (Glutamine) | ATP + L-glutamine + Water + UTP → ADP + CTP + L-glutamate + 2 proton + hydrogenphosphate | cytosol | 6.3.4.2 | Clostridiales_incertae_sedis_nov_ERR2221388.RAST.CDS.939 | -
dihydoorotic acid dehydrogenase (quinone8) | (S)-dihydroorotate + Ubiquinone-8 → Orotate + Ubiquinol-8 | cytosol | 1.3.5.2 | Clostridiales_incertae_sedis_nov_ERR2221388.RAST.CDS.2311 | -
dihydoorotic acid dehydrogenase NAD | (S)-dihydroorotate + Nicotinamide adenine dinucleotide ⇌ proton + Nicotinamide adenine dinucleotide - reduced + Orotate | cytosol | - | Clostridiales_incertae_sedis_nov_ERR2221388.RAST.CDS.28 or Clostridiales_incertae_sedis_nov_ERR2221388.RAST.CDS.27 | -
Orotidine-5-phosphate pyrophosphate phosphoribosyltransferase | Orotate + 5-Phospho-alpha-D-ribose 1-diphosphate → Orotidine 5-phosphate + Diphosphate | cytosol | 2.4.2.10 | Clostridiales_incertae_sedis_nov_ERR2221388.RAST.CDS.30 | -
Orotidine-5-Phosphate Decarboxylase | proton + Orotidine 5-phosphate → Carbon dioxide + UMP | cytosol | 4.1.1.23 | Clostridiales_incertae_sedis_nov_ERR2221388.RAST.CDS.29 | -
dihydroorotic acid (menaquinone-8) | (S)-dihydroorotate + Menaquinone 8 → Menaquinol 8 + Orotate | cytosol | 1.3.5.2 | Clostridiales_incertae_sedis_nov_ERR2221388.RAST.CDS.2311 | -
cytidine kinase (dCTP:Cytidine) | Cytidine + dCTP → CMP + dCDP + proton | cytosol | 2.7.1.48 | Clostridiales_incertae_sedis_nov_ERR2221388.RAST.CDS.3512 | -
cytidine kinase (dUTP:Cytidine) | Cytidine + dUTP → CMP + dUDP + proton | cytosol | 2.7.1.48 | Clostridiales_incertae_sedis_nov_ERR2221388.RAST.CDS.3512 | -
cytidine kinase (dATP:Cytidine) | Cytidine + dATP → CMP + dADP + proton | cytosol | 2.7.1.48 | Clostridiales_incertae_sedis_nov_ERR2221388.RAST.CDS.3512 | -
cytidine kinase (dGTP:Cytidine) | Cytidine + dGTP → CMP + dGDP + proton | cytosol | 2.7.1.48 | Clostridiales_incertae_sedis_nov_ERR2221388.RAST.CDS.3512 | -
cytidine kinase (dTTP:Cytidine) | Cytidine + dTTP → CMP + dTDP + proton | cytosol | 2.7.1.48 | Clostridiales_incertae_sedis_nov_ERR2221388.RAST.CDS.3512 | -
uridine kinase (UTP:Uridine) | Uridine + UTP → proton + UDP + UMP | cytosol | 2.7.1.48 | Clostridiales_incertae_sedis_nov_ERR2221388.RAST.CDS.3512 | -
uridine kinase (dCTP:Uridine) | dCTP + Uridine → dCDP + proton + UMP | cytosol | 2.7.1.48 | Clostridiales_incertae_sedis_nov_ERR2221388.RAST.CDS.3512 | -
uridine kinase (dUTP:Uridine) | dUTP + Uridine → dUDP + proton + UMP | cytosol | 2.7.1.48 | Clostridiales_incertae_sedis_nov_ERR2221388.RAST.CDS.3512 | -
uridine kinase (dATP:Uridine) | dATP + Uridine → dADP + proton + UMP | cytosol | 2.7.1.48 | Clostridiales_incertae_sedis_nov_ERR2221388.RAST.CDS.3512 | -
uridine kinase (dGTP:Uridine) | dGTP + Uridine → dGDP + proton + UMP | cytosol | 2.7.1.48 | Clostridiales_incertae_sedis_nov_ERR2221388.RAST.CDS.3512 | -
uridine kinase (dTTP:Uridine) | dTTP + Uridine → dTDP + proton + UMP | cytosol | 2.7.1.48 | Clostridiales_incertae_sedis_nov_ERR2221388.RAST.CDS.3512 | -